Mismatch repair - Mesorhizobium australicum
KEGG pathway mam03430
Organism: Mesorhizobium australicum (Prokaryotes > Bacteria > Alphaproteobacteria > Mesorhizobium)
Projected from a reference pathway through KEGG orthologs, so not all of it need apply to this organism.
Only part of this genome's gene assignments is listed here.
Class: Genetic Information Processing > Replication and repair

DNA mismatch repair (MMR) is a highly conserved biological pathway that plays a key role in maintaining genomic stability. MMR corrects DNA mismatches generated during DNA replication, thereby preventing mutations from becoming permanent in dividing cells. MMR also suppresses homologous recombination and was recently shown to play a role in DNA damage signaling. Defects in MMR are associated with genome-wide instability, predisposition to certain types of cancer including HNPCC, resistance to certain chemotherapeutic agents, and abnormalities in meiosis and sterility in mammalian systems. The Escherichia coli MMR pathway has been extensively studied and is well characterized. In E. coli, the mismatch-activated MutS-MutL-ATP complex licenses MutH to incise the nearest unmethylated GATC sequence. UvrD and an exonuclease generate a gap. This gap is filled by pol III and DNA ligase. The GATC sites are then methylated by Dam. Several human MMR proteins have been identified based on their homology to E. coli MMR proteins. These include human homologs of MutS and MutL. Although E. coli MutS and MutL proteins are homodimers, human MutS and MutL homologs are heterodimers. The role of hemimethylated dGATC sites as a signal for strand discrimination is not conserved from E. coli to human. Human MMR is presumed to be nick-directed in vivo, and is thought to discriminate daughter and template strands using a strand-specific nick.

Genes
  Mesau_03431: DNA ligase, NAD-dependent [K01972; EC 6.5.1.2]
  Mesau_03846: DNA-directed DNA polymerase III PolC [K02337; EC 2.7.7.7]
  Mesau_00002: DNA polymerase III, beta subunit [K02338; EC 2.7.7.7]
  Mesau_04792: DNA polymerase III, chi subunit [K02339; EC 2.7.7.7]
  Mesau_00861: DNA polymerase III, delta subunit [K02340; EC 2.7.7.7]
  Mesau_04146: DNA polymerase III, delta'' subunit [K02341; EC 2.7.7.7]
  Mesau_00847: DNA polymerase III, epsilon subunit [K02342; EC 2.7.7.7]
  Mesau_00060: DNA polymerase III, subunit gamma\/tau [K02343; EC 2.7.7.7]
  Mesau_02630: exodeoxyribonuclease VII, large subunit [K03601; EC 3.1.11.6]
  Mesau_05124: exodeoxyribonuclease VII, small subunit [K03602; EC 3.1.11.6]
  Mesau_03453: DNA\/RNA helicase, superfamily I [K03657; EC 5.6.2.4]
  Mesau_04746: DNA\/RNA helicase, superfamily I [K03657; EC 5.6.2.4]
  Mesau_03805: single-stranded-DNA-specific exonuclease RecJ [K07462; EC 3.1.-.-]
